Protoporphyrin-IX biosynthesis in Pseudovibrio axinellae

Class: Porphyrin-containing compound metabolism. Proteins placed by automatic annotation (unreviewed entries).

Sub-pathway: 5-aminolevulinate from glycine
Step 1 of 1: 5-aminolevulinate synthase (EC 2.3.1.37). Genes: hemA (PsAD2_02469, A0A165YLG6)
  succinyl-CoA + glycine + H(+) = 5-aminolevulinate + CO2 + CoA [RHEA:12921]

Sub-pathway: coproporphyrinogen-III from 5-aminolevulinate
Step 1 of 4: porphobilinogen synthase (EC 4.2.1.24). Genes: hemB (PsAD2_03376, A0A165WPD8)
  2 5-aminolevulinate = porphobilinogen + 2 H2O + H(+) [RHEA:24064]
Step 2 of 4: hydroxymethylbilane synthase (EC 2.5.1.61). Genes: hemC (PsAD2_01152, A0A166A684)
  4 porphobilinogen + H2O = hydroxymethylbilane + 4 NH4(+) [RHEA:13185]
Step 3 of 4: uroporphyrinogen-III synthase (EC 4.2.1.75). Genes: PsAD2_01153 (A0A166A699)
  hydroxymethylbilane = uroporphyrinogen III + H2O [RHEA:18965]
Step 4 of 4: uroporphyrinogen decarboxylase (EC 4.1.1.37). Genes: hemE (PsAD2_01565, A0A161V5H3)
  uroporphyrinogen III + 4 H(+) = coproporphyrinogen III + 4 CO2 [RHEA:19865]

Sub-pathway: protoporphyrinogen-IX from coproporphyrinogen-III (AdoMet route)
Step 1 of 1: coproporphyrinogen dehydrogenase (EC 1.3.98.3). Genes: hemN_2 (PsAD2_02459, A0A165YL66)
  coproporphyrinogen III + 2 S-adenosyl-L-methionine = protoporphyrinogen IX + 2 5'-deoxyadenosine + 2 L-methionine + 2 CO2 [RHEA:15425]

Sub-pathway: protoporphyrinogen-IX from coproporphyrinogen-III (O2 route)
Step 1 of 1: coproporphyrinogen oxidase (EC 1.3.3.3). Genes: hemF (PsAD2_02771, A0A165XU02)
  coproporphyrinogen III + O2 + 2 H(+) = protoporphyrinogen IX + 2 CO2 + 2 H2O [RHEA:18257]

Sub-pathway: protoporphyrin-IX from protoporphyrinogen-IX
Step 1 of 1: protoporphyrinogen IX dehydrogenase (quinone) (EC 1.3.5.3). Genes: hemG (PsAD2_00888, A0A161V9A2)
  protoporphyrinogen IX + 3 a menaquinone = protoporphyrin IX + 3 a menaquinol [RHEA:27409]
  protoporphyrinogen IX + 3 a ubiquinone = protoporphyrin IX + 3 a ubiquinol [RHEA:63936]
  protoporphyrinogen IX + 3 a quinone = protoporphyrin IX + 3 a quinol [RHEA:65032]
Step 1 of 1. Genes: PsAD2_01566 (A0A165ZN37)
  protoporphyrinogen IX + 3 A = protoporphyrin IX + 3 AH2 [RHEA:62000]
